# Glutathione metabolism - Mycolicibacterium hassiacum
KEGG pathway mhas00480
Organism: Mycolicibacterium hassiacum (Prokaryotes > Bacteria > Actinomycetota > Mycolicibacterium)
Genes are placed on KEGG's reference pathway by orthology. The organism may not use every step.
Class: Metabolism > Metabolism of other amino acids

Reactions
- L-Glutamate => gamma-L-Glutamyl-L-cysteine. ATP + L-Glutamate + L-Cysteine <=> ADP + Orthophosphate + gamma-L-Glutamyl-L-cysteine (R00894, EC 6.3.2.2). Catalysed by glutamate---cysteine ligase: egtA (MHAS_03909); glutamate---cysteine ligase / carboxylate-amine ligase: MHAS_04766.
- 5-Oxoproline => L-Glutamate. ATP + 5-Oxoproline + 2 H2O <=> ADP + Orthophosphate + L-Glutamate (R00251, EC 3.5.2.9). Catalysed by 5-oxoprolinase (ATP-hydrolysing) subunit A: MHAS_03792.
- Glutathione => Glutathione disulfide. Hydrogen peroxide + 2 Glutathione <=> Glutathione disulfide + 2 H2O (R00274, EC 1.11.1.9). Catalysed by glutathione peroxidase: gpx2 (MHAS_03624).
- Glutathione => Cys-Gly + L-Glutamate. Glutathione + H2O <=> Cys-Gly + L-Glutamate (R00494, EC 3.4.19.13). Catalysed by gamma-glutamyltranspeptidase / glutathione hydrolase: ywrD (MHAS_04753).
- Cys-Gly => Glycine + L-Cysteine. Cys-Gly + H2O <=> L-Cysteine + Glycine (R00899, EC 3.4.11.1, 3.4.11.2). Catalysed by leucyl aminopeptidase: pepA (MHAS_01495); aminopeptidase N: pepN (MHAS_01138).
- Glutathione + L-Amino acid => (5-L-Glutamyl)-L-amino acid + Cys-Gly. Glutathione + L-Amino acid <=> Cys-Gly + (5-L-Glutamyl)-L-amino acid (R01262, EC 2.3.2.2). Catalysed by gamma-glutamyltranspeptidase / glutathione hydrolase: ywrD.
- R-S-Glutathione => R-S-Cysteinylglycine + L-Glutamate. R-S-Glutathione + H2O <=> R-S-Cysteinylglycine + L-Glutamate (R03916, EC 2.3.2.2). Catalysed by gamma-glutamyltranspeptidase / glutathione hydrolase: ywrD.
- R-S-Cysteinylglycine => S-Substituted L-cysteine + Glycine. R-S-Cysteinylglycine + H2O <=> S-Substituted L-cysteine + Glycine (R04951, EC 3.4.11.1, 3.4.11.2). Catalysed by leucyl aminopeptidase: pepA; aminopeptidase N: pepN.
- NADP+ => NADPH. Isocitrate + NADP+ <=> 2-Oxoglutarate + CO2 + NADPH + H+ (R00267, EC 1.1.1.42). Catalysed by isocitrate dehydrogenase: icd (MHAS_00419).
- NADP+ => NADPH. 6-Phospho-D-gluconate + NADP+ <=> D-Ribulose 5-phosphate + CO2 + NADPH + H+ (R01528, EC 1.1.1.44). Catalysed by 6-phosphogluconate dehydrogenase: gndA (MHAS_01816), MHAS_04223.
- NADP+ => NADPH. beta-D-Glucose 6-phosphate + NADP+ <=> D-Glucono-1,5-lactone 6-phosphate + NADPH + H+ (R02736, EC 1.1.1.363, 1.1.1.49). Catalysed by glucose-6-phosphate 1-dehydrogenase: zwf2 (MHAS_02149).
